# Photosynthesis > photorespiration > aminotransferase activities > glutamate-glyoxylate transaminase

Organism: Lonicera japonica
Source: MapMan bin assignment (PLAZA 5.0)

Genes assigned to this bin (1):
- Lj6C811T7

Identifier: 1.3.3.1
Parent bin: Photosynthesis > photorespiration > aminotransferase activities
